L-aspartate degradation II (aerobic) in Corynebacterium pseudopelargi
Subsystem of Corynebacterium-Pseudopelargi (paromita98/RECONSTRUCTION-OF-GENOME-SCALE-METABOLIC-MODEL), a genome-scale metabolic model of Corynebacterium pseudopelargi. It holds 4 reactions and 4 genes.

1. L-Glutamate:ammonia ligase (ADP-forming) (rxn00187_c0), EC 6.3.1.2
   NH3 + ATP + L-Glutamate => Phosphate + H+ + ADP + L-Glutamine  (cytosol)
   Genes: NZ_CP033898_1_734290_735621 or NZ_CP033898_1_762001_760568

2. L-Aspartate ammonia-lyase (rxn00347_c0), EC 4.3.1.1
   L-Aspartate => NH3 + Fumarate  (cytosol)
   Genes: NZ_CP033898_1_1201986_1203389 or NZ_CP033898_1_1567044_1568423

3. glutamine synthetase, putative (rxn31278_c0), EC 6.3.1.2
   NH3 + ATP + Undecaprenyl-diphospho-N-acetylmuramoyl-(N-acetylglucosamine)-L-alanyl-D-glutamyl-L-lysyl-D-alanyl-D-alanine => Phosphate + H+ + ADP + Undecaprenyl-diphospho-N-acetylmuramoyl-(N-acetylglucosamine)-L-alanyl-D-glutaminyl-L-lysyl-D-alanyl-D-alanine  (cytosol)
   Genes: NZ_CP033898_1_734290_735621 or NZ_CP033898_1_762001_760568

4. glutamine synthetase, putative (rxn31279_c0), EC 6.3.1.2
   NH3 + ATP + Undecaprenyl-diphospho-N-acetylmuramoyl--N-acetylglucosamine-L-ala-D-glu-meso-2-6-diaminopimeloyl-D-ala-D-ala => Phosphate + H+ + ADP + Undecaprenyl-diphospho-N-acetylmuramoyl-(N-acetylglucosamine)-L-alanyl-D-glutaminyl-meso-2,6-diaminopimeloyl-D-alanyl-D-alanine  (cytosol)
   Genes: NZ_CP033898_1_734290_735621 or NZ_CP033898_1_762001_760568